Pyruvate metabolism in Chitinophaga costaii A37T2
Subsystem of EMBL GEMs Chitinophaga costaii A37T2, a genome-scale metabolic model of Chitinophaga costaii A37T2. It holds 7 reactions and 7 genes.
The model file names no subsystems; reactions are grouped by the subsystem or pathway that their identifiers have in BiGG, VMH, KEGG or MetaCyc, so a group may be only a fragment of its pathway.

1. Acetate kinase, EC 2.7.2.15
   Acetate + ATP <=> Acetyl phosphate + ADP  (cytosol)
   Genes: WP_089712718.1 or WP_089713464.1

2. Phosphotransacetylase, EC 2.3.1.8
   Acetyl-CoA + Phosphate <=> Acetyl phosphate + CoA  (cytosol)
   Genes: WP_089712716.1

3. Acetyl-CoA synthetase, EC 6.2.1.1
   Acetate + ATP + CoA => Acetyl-CoA + AMP + Diphosphate  (cytosol)
   Genes: WP_089714845.1

4. Alcohol dehydrogenase (ethanol), EC 1.1.1.71
   Ethanol + NAD+ <=> Acetaldehyde + H+ + NADH  (cytosol)
   Genes: WP_089709108.1 or WP_089713660.1

5. Aldose reductase (acetol)
   Acetol + H+ + NADPH => (S)-Propane-1,2-diol + NADP+  (cytosol)

6. (S)-Malate:(acceptor) oxidoreductase, EC 1.1.5.4
   FAD + L-Malate => FADH2 + Oxaloacetate  (cytosol)
   Genes: WP_089714931.1

7. D-Lactaldehyde NAD+ oxidoreductase (glutathione-formylating)
   Reduced glutathione + D-Lactaldehyde + NAD+ <=> H+ + (R)-S-Lactoylglutathione + NADH  (cytosol)
   Genes: WP_089713660.1

Genes: WP_089712718.1, WP_089713464.1, WP_089714845.1, WP_089709108.1, WP_089713660.1, WP_089714931.1, WP_089712716.1